Streptomycin biosynthesis - Vibrio anguillarum NB10
KEGG pathway vau00521
Organism: Vibrio anguillarum NB10 (Prokaryotes > Bacteria > other Gammaproteobacteria > Vibrio)
Genes are placed on KEGG's reference pathway by orthology. The organism may not use every step.
Class: Metabolism > Biosynthesis of other secondary metabolites

Streptomycin is an aminocyclitol-aminoglycoside antibiotic produced by Streptomyces griseus. Streptomycin consists of aminocyclitol (streptidine), 6-deoxyhexose (streptose), and N-methyl-L-glucosamine moieties, which are formed by independent biosynthetic pathways. All of the moieties are derived from D-glucose. The streptidine moiety is synthesized via myo-inositol, which is then oxidized at C-1 and transaminated to give scyllo-inosamine. After phosphorylation, the compound is transamidinated by arginine. The same procedure is repeated at the C-3 position. The streptose moiety is made from D-glucose via a dTDP-glucose pathway. The exact biosynthetic route for the N-methyl-L-glucosamine moiety is unknown, though the biosynthetic gene cluster have been proposed.

dTDP-L-Rha biosynthesis, Glc-1P => dTDP-L-Rha (module M00793, complete in this genome):
1. D-Glucose 1-phosphate => dTDP-glucose. dTTP + D-Glucose 1-phosphate <=> Diphosphate + dTDP-glucose (R02328, EC 2.7.7.24). Catalysed by glucose-1-phosphate thymidylyltransferase: rmlA (VANGNB10_cI2526c).
2. dTDP-glucose => dTDP-4-oxo-6-deoxy-D-glucose. dTDP-glucose <=> dTDP-4-oxo-6-deoxy-D-glucose + H2O (R06513, EC 4.2.1.46). Catalysed by dTDP-glucose 4,6-dehydratase: rffG (VANGNB10_cI2527c).
3. dTDP-4-oxo-6-deoxy-D-glucose <=> dTDP-4-dehydro-beta-L-rhamnose (R06514, EC 5.1.3.13). Catalysed by dTDP-4-dehydrorhamnose 3,5-epimerase: rmlC (VANGNB10_cI2524c).
4. dTDP-4-dehydro-beta-L-rhamnose => dTDP-L-rhamnose. dTDP-L-rhamnose + NADP+ <=> dTDP-4-dehydro-beta-L-rhamnose + NADPH + H+ (R02777, EC 1.1.1.133). Catalysed by dTDP-4-dehydrorhamnose reductase: rmlD (VANGNB10_cI2525c).

Further reactions:
- D-Glucose 1-phosphate <=> D-Glucose 6-phosphate (R08639, EC 5.4.2.2). Catalysed by phosphoglucomutase: pgm (VANGNB10_cI1905c).
- 1D-myo-Inositol 3-phosphate => myo-Inositol. 1D-myo-Inositol 3-phosphate + H2O <=> myo-Inositol + Orthophosphate (R01187, EC 3.1.3.25). Catalysed by myo-inositol-1(or 4)-monophosphatase: suhB (VANGNB10_cI0660c).
- myo-Inositol => 2,4,6/3,5-Pentahydroxycyclohexanone. myo-Inositol + NAD+ <=> 2,4,6/3,5-Pentahydroxycyclohexanone + NADH + H+ (R01183, EC 1.1.1.18). Catalysed by myo-inositol 2-dehydrogenase / D-chiro-inositol 1-dehydrogenase: VANGNB10_cI1356c.

Modules complete in this genome:
- dTDP-L-Rha biosynthesis, Glc-1P => dTDP-L-Rha (M00793)
